# alpha-Linolenic acid metabolism - Bombus impatiens (common eastern bumble bee)
KEGG pathway bim00592
Organism: Bombus impatiens (common eastern bumble bee) (Eukaryotes > Animals > Insects > Hymenoptera)
Projected from a reference pathway through KEGG orthologs, so not all of it need apply to this organism.
Class: Metabolism > Lipid metabolism

[Reactions]
  OPC8-CoA => trans-2-Enoyl-OPC8-CoA. OPC8-CoA + FAD <=> trans-2-Enoyl-OPC8-CoA + FADH2 (R07888, EC 1.3.3.6). Catalysed by acyl-CoA oxidase: 100741041, 100742496, 100747467.
  OPC6-CoA => trans-2-Enoyl-OPC6-CoA. OPC6-CoA + FAD <=> trans-2-Enoyl-OPC6-CoA + FADH2 (R07892, EC 1.3.3.6). Catalysed by acyl-CoA oxidase: 100741041, 100742496, 100747467.
  OPC4-CoA => trans-2-Enoyl-OPC4-CoA. OPC4-CoA + FAD <=> trans-2-Enoyl-OPC4-CoA + FADH2 (R07896, EC 1.3.3.6). Catalysed by acyl-CoA oxidase: 100741041, 100742496, 100747467.
  Phosphatidylcholine => (9Z,12Z,15Z)-Octadecatrienoic acid. Phosphatidylcholine + H2O <=> 1-Acyl-sn-glycero-3-phosphocholine + (9Z,12Z,15Z)-Octadecatrienoic acid (R07859, EC 3.1.1.4). Catalysed by secretory phospholipase A2: 100741972, 100743873, 100745409, 100746952, GXIVsPLA2 (100747217), 100747310, 105680527, 105681822; phospholipase B1, membrane-associated: 100748605; calcium-independent phospholipase A2: iPLA2-VIA (100745755).
